Glycine, serine, alanine, and threonine metabolism in Intestinibacillus massiliensis type strain Marseille P3216
Subsystem of EMBL GEMs Intestinibacillus massiliensis type strain Marseille P3216, a genome-scale metabolic model of Intestinibacillus massiliensis type strain Marseille P3216. It holds 3 reactions and 2 genes.
The model file names no subsystems; reactions are grouped by the subsystem or pathway that their identifiers have in BiGG, VMH, KEGG or MetaCyc, so a group may be only a fragment of its pathway.

reaction | equation | compartment | EC | gene rule | PMID
HSDx | L-Homoserine + NAD+ <-> L-Aspartate 4-semialdehyde + H+ + NADH | cytosol | 1.1.1.3 | WP_087065280.1 | -
L-allo-Threonine Aldolase | L-Allo-threonine -> Acetaldehyde + Glycine | cytosol | 4.1.2.5 | WP_087065896.1 | -
Threonine aldolase | L-Threonine -> Acetaldehyde + Glycine | cytosol | 4.1.2.5 | WP_087065896.1 | -